EMBL GEMs Peptococcus niger DSM 20475: Nitrogen metabolism
Organism: Peptococcus niger DSM 20475
4 reactions and 3 genes.
The model file names no subsystems; reactions are grouped by the subsystem or pathway that their identifiers have in BiGG, VMH, KEGG or MetaCyc, so a group may be only a fragment of its pathway.

- CO2 + 5,10-Methylenetetrahydrofolate + NADH + Ammonium => Glycine + NAD+ + 5,6,7,8-Tetrahydrofolate in the cytosol. GLYCL 2 (EC 2.1.2.10), encoded by WP_091792314.1.
- 3 Ubiquinol-8 [cytosol] + 2 H+ [periplasm] + Nitrite [periplasm] => 3 Ubiquinone-8 [cytosol] + 2 H2O [periplasm] + Ammonium [periplasm]. Nitrite Reductase (Ubiquinole-8, periplasm), no gene assigned.
- 3 Menaquinol 8 [cytosol] + 2 H+ [periplasm] + Nitrite [periplasm] => 3 Menaquinone 8 [cytosol] + 2 H2O [periplasm] + Ammonium [periplasm]. Nitrite Reductase (Menaquinole-8, periplasm), encoded by WP_091791179.1 and WP_091791180.1.
- 8 H+ + Nitrite + 6 Periplasmic cytochromes c type - reduced => 2 H2O + Ammonium + 6 Periplasmic cytochromes c type oxidized in the periplasm. Nitrite reductase (cytochrome) periplasmic, encoded by WP_091791180.1.

Genes: WP_091792314.1, WP_091791179.1, WP_091791180.1